Amino acid metabolism > degradation > arginine > urease accessory protein activities
Zoysia japonica ssp. nagirizaki, MapMan bin assignment (PLAZA 5.0)

Identifier: 4.2.1.3
Parent bin: Amino acid metabolism > degradation > arginine
Child terms with annotated genes: Amino acid metabolism > degradation > arginine > urease accessory protein activities > urease accessory protein (ureD) (1); Amino acid metabolism > degradation > arginine > urease accessory protein activities > urease accessory protein (ureF) (1); Amino acid metabolism > degradation > arginine > urease accessory protein activities > urease accessory protein (ureG) (2)

Amino acid metabolism > degradation > arginine > urease accessory protein activities > urease accessory protein (ureD) (1):
Zjn_sc00045.1.g03110.1.sm.mkhc

Amino acid metabolism > degradation > arginine > urease accessory protein activities > urease accessory protein (ureF) (1):
- Zjn_sc00045.1.g03360.1.am.mk

Amino acid metabolism > degradation > arginine > urease accessory protein activities > urease accessory protein (ureG) (2):
Zjn_sc00012.1.g01400.1.am.mkhc Zjn_sc01539.1.g00010.1.am.mkhc
